Organism: Candidatus Karelsulcia muelleri CARI. Proteins placed by automatic annotation (unreviewed entries).

Sub-pathway: L-homoserine from L-aspartate
Step 1 of 3: aspartate kinase (EC 2.7.2.4). Genes: lysC (SMCARI_045, E0TJA1)
  L-aspartate + ATP = 4-phospho-L-aspartate + ADP [RHEA:23776]
Step 1 of 3: aspartate kinase (EC 2.7.2.4); homoserine dehydrogenase (EC 1.1.1.3). Genes: thrA (SMCARI_156, E0TJJ1)
  L-aspartate + ATP = 4-phospho-L-aspartate + ADP [RHEA:23776]
  L-homoserine + NAD(+) = L-aspartate 4-semialdehyde + NADH + H(+) [RHEA:15757]
  L-homoserine + NADP(+) = L-aspartate 4-semialdehyde + NADPH + H(+) [RHEA:15761]

Pathway: L-methionine biosynthesis via de novo pathway (amino-acid biosynthesis) in Candidatus Karelsulcia muelleri CARI.
